A KEGG organism pathway
Organism: Novosphingobium rhizosphaerae (Prokaryotes > Bacteria > Alphaproteobacteria > Novosphingobium)
Projected from a reference pathway through KEGG orthologs, so not all of it need apply to this organism.
Only part of this genome's gene assignments is listed here.

## Reactions
  Nitrite => Ammonia. Ammonia + 3 NAD+ + 2 H2O <=> Nitrite + 3 NADH + 3 H+ (R00787, EC 1.7.1.4). Catalysed by nitrite reductase [NAD(P)H] large subunit: nirB (R9J51_21765).
  Nitrite => Ammonia. Ammonia + 3 NADP+ + 2 H2O <=> Nitrite + 3 NADPH + 3 H+ (R00789, EC 1.7.1.4). Catalysed by nitrite reductase [NAD(P)H] large subunit: nirB.
  Ammonia => L-Glutamine. ATP + L-Glutamate + Ammonia <=> ADP + Orthophosphate + L-Glutamine (R00253, EC 6.3.1.2). Catalysed by glutamine synthetase: glnA (R9J51_18460).
  L-Glutamate <=> Ammonia. L-Glutamate + NADP+ + H2O <=> 2-Oxoglutarate + Ammonia + NADPH + H+ (R00248, EC 1.4.1.13). Catalysed by glutamate synthase (NADPH) large chain: gltB (R9J51_01170).
  L-Glutamine => L-Glutamate. 2 L-Glutamate + NADP+ <=> L-Glutamine + 2-Oxoglutarate + NADPH + H+ (R00114, EC 1.4.1.13). Catalysed by glutamate synthase (NADPH) large chain: gltB.

Name of this pathway: Nitrogen metabolism - Novosphingobium rhizosphaerae
KEGG pathway nrz00910
Class: Metabolism > Energy metabolism
